Organism: Olpidium bornovanus. Proteins placed by automatic annotation (unreviewed entries).

Sub-pathway: (R)-pantoate from 3-methyl-2-oxobutanoate
Step 1 of 2: 3-methyl-2-oxobutanoate hydroxymethyltransferase (EC 2.1.2.11). Genes: BJ554DRAFT_540 (A0A8H7ZTU4)
  (6R)-5,10-methylene-5,6,7,8-tetrahydrofolate + 3-methyl-2-oxobutanoate + H2O = 2-dehydropantoate + (6S)-5,6,7,8-tetrahydrofolate [RHEA:11824]

Sub-pathway: (R)-pantothenate from (R)-pantoate and beta-alanine
Step 1 of 1: pantoate--beta-alanine ligase (AMP-forming) (EC 6.3.2.1). Genes: BJ554DRAFT_6923 (A0A8H7ZWQ2)
  (R)-pantoate + beta-alanine + ATP = (R)-pantothenate + AMP + diphosphate + H(+) [RHEA:10912]

Pathway: (R)-pantothenate biosynthesis (cofactor biosynthesis) in Olpidium bornovanus.
